Organism: Lysobacter capsici AZ78. Proteins placed by automatic annotation (unreviewed entries).

Member: cytochrome-c oxidase (EC 7.1.1.9). Genes: AZ78_2570 (A0A108U9H3)
  4 Fe(II)-[cytochrome c] + O2 + 8 H(+)(in) = 4 Fe(III)-[cytochrome c] + 2 H2O + 4 H(+)(out) [RHEA:11436]

Pathway: oxidative phosphorylation (energy metabolism) in Lysobacter capsici AZ78.
